Protein modification > glycosylation > N-linked glycosylation > dolichol-phosphate-linked oligosaccharide precursor assembly > alpha-1,3/1,6-mannosyltransferase (ALG2)
Chara braunii, MapMan bin assignment (PLAZA 5.0)

Identifier: 18.1.1.4.4
Parent bin: Protein modification > glycosylation > N-linked glycosylation > dolichol-phosphate-linked oligosaccharide precursor assembly

Genes assigned to this bin (1):
- CBR_g988
